Glycolysis in Qipengyuania flava 21-3

Genome GCF_008932225.1 (Alphaproteobacteria); 11 of 18 orthologous groups present.

- Glk, Glucokinase (COG0837; EC 2.7.1.2): D0Y83_RS06375 (WP_067462552.1, 324 aa)
  D-glucose + ATP = D-glucose 6-phosphate + ADP + H(+)
- Pgi, Glucose-6-phosphate isomerase (COG0166; EC 5.3.1.9): D0Y83_RS13165 (WP_151886132.1, 520 aa)
  alpha-D-glucose 6-phosphate = beta-D-fructose 6-phosphate
- OxdD, Oxalate decarboxylase/archaeal phosphoglucose isomerase (COG2140; EC 5.3.1.9): D0Y83_RS04225 (WP_094062176.1, 132 aa)
  alpha-D-glucose 6-phosphate = beta-D-fructose 6-phosphate
- RbsK, 6-phosphofructokinase, ribokinase family (COG0524; EC 2.7.1.11): D0Y83_RS03235 (WP_151884979.1, 331 aa), D0Y83_RS15165 (WP_151886342.1, 341 aa)
  beta-D-fructose 6-phosphate + ATP = beta-D-fructose 1,6-bisphosphate + ADP + H(+)
- Fba1, Fructose bisphosphate aldolase, class I (COG3588; EC 4.1.2.13): D0Y83_RS09840 (WP_151885731.1, 295 aa)
  beta-D-fructose 1,6-bisphosphate = D-glyceraldehyde 3-phosphate + dihydroxyacetone phosphate
- TpiA, Triosephosphate isomerase (COG0149; EC 5.3.1.1): D0Y83_RS11265 (WP_067502965.1, 253 aa)
  D-glyceraldehyde 3-phosphate = dihydroxyacetone phosphate
- GapA, Glyceraldehyde-3-phosphate dehydrogenase (COG0057; EC 1.2.1.12): D0Y83_RS09805 (WP_151885725.1, 335 aa)
  D-glyceraldehyde 3-phosphate + phosphate + NAD(+) = (2R)-3-phospho-glyceroyl phosphate + NADH + H(+)
- Pgk, 3-phosphoglycerate kinase (COG0126; EC 2.7.2.3): D0Y83_RS09810 (WP_151885726.1, 399 aa)
  (2R)-3-phosphoglycerate + ATP = (2R)-3-phospho-glyceroyl phosphate + ADP
- GpmA, Phosphoglycerate mutase, BPG-dependent (COG0588; EC 5.4.2.11): D0Y83_RS02555 (WP_067465038.1, 228 aa)
  (2R)-2-phosphoglycerate = (2R)-3-phosphoglycerate
- Eno, Enolase (COG0148; EC 4.2.1.11): D0Y83_RS10370 (WP_151885788.1, 429 aa)
  (2R)-2-phosphoglycerate = phosphoenolpyruvate + H2O
- PykF, Pyruvate kinase (COG0469; EC 2.7.1.40): D0Y83_RS01055 (WP_225982204.1, 488 aa)
  pyruvate + ATP = phosphoenolpyruvate + ADP + H(+)
Not found in this genome: Hxk (COG5026), PfkA (COG0205), Pfk2 (COG4809), Fba (COG0191), FbaB (COG1830), GpmI (COG0696), ApgM (COG3635)
